L-proline biosynthesis in Maribacter cobaltidurans

Class: Amino-acid biosynthesis. Proteins placed by automatic annotation (unreviewed entries).

Sub-pathway: L-glutamate 5-semialdehyde from L-glutamate
Step 1 of 2: glutamate 5-kinase (EC 2.7.2.11). Genes: proB (CJ263_11010, A0A223V5X6), proB (CJ263_10510, A0A223V5Y0)
  L-glutamate + ATP = L-glutamyl 5-phosphate + ADP [RHEA:14877]
Step 2 of 2: glutamate-5-semialdehyde dehydrogenase (EC 1.2.1.41). Genes: proA (CJ263_11005, A0A223V5L5), proA (CJ263_10515, A0A223V6H6)
  L-glutamate 5-semialdehyde + phosphate + NADP(+) = L-glutamyl 5-phosphate + NADPH + H(+) [RHEA:19541]

Sub-pathway: L-proline from L-glutamate 5-semialdehyde
Step 1 of 1: pyrroline-5-carboxylate reductase (EC 1.5.1.2). Genes: proC (CJ263_11015, A0A223V5M7)
  L-proline + NAD(+) = (S)-1-pyrroline-5-carboxylate + NADH + 2 H(+) [RHEA:14105]
  L-proline + NADP(+) = (S)-1-pyrroline-5-carboxylate + NADPH + 2 H(+) [RHEA:14109]
Step 1 of 1: pyrroline-5-carboxylate reductase (EC 1.5.1.2). Genes: proC (CJ263_10525, A0A223V661)
  L-proline + NADP(+) = (S)-1-pyrroline-5-carboxylate + NADPH + 2 H(+) [RHEA:14109]
  L-proline + NAD(+) = (S)-1-pyrroline-5-carboxylate + NADH + 2 H(+) [RHEA:14105]

Not placed at a step:
Other members. Genes: rocD (CJ263_01160, A0A223V1B8)
